Organism: Schrenkiella parvula
Source: MapMan bin assignment (PLAZA 5.0)

Subgroup 1 (1):
Sp5g13260

Subgroup 2 (4):
Sp1g18640, Sp4g20960, Sp5g08220, Sp5g31700

Subgroup 3 (2):
Sp2g28050, Sp6g33160

Subgroup 4 (3):
Sp5g21710, Sp5g28870, Sp1g16070

Subgroup 5 (1):
Sp2g26700

Subgroup 6 (1):
Sp7g26920

Subgroup 7 (3):
Sp2g26460, Sp5g13470, Sp5g22600

Subgroup 8 (17):
Sp2g20410 SpUn0001_0040 Sp7g02560 Sp1g39610 Sp1g02600 Sp1g29110 Sp3g03880 Sp7g21030 Sp3g01040 Sp5g29490 Sp2g09110 Sp6g07370 Sp1g16650 Sp2g05670 Sp1g08210 Sp5g26660 Sp6g13000

MapMan bin: Protein modification > phosphorylation > CMGC protein kinase superfamily > CDK protein kinase families
Identifier: 18.4.3.1
Parent bin: Protein modification > phosphorylation > CMGC protein kinase superfamily
Child terms with annotated genes: Protein modification > phosphorylation > CMGC protein kinase superfamily > CDK protein kinase families > protein kinase (CDKA) (1); Protein modification > phosphorylation > CMGC protein kinase superfamily > CDK protein kinase families > protein kinase (CDKB) (4); Protein modification > phosphorylation > CMGC protein kinase superfamily > CDK protein kinase families > protein kinase (CDKC) (2); Protein modification > phosphorylation > CMGC protein kinase superfamily > CDK protein kinase families > protein kinase (CDKD/CDK7) (3); Protein modification > phosphorylation > CMGC protein kinase superfamily > CDK protein kinase families > protein kinase (CDKE/CDK8) (1); Protein modification > phosphorylation > CMGC protein kinase superfamily > CDK protein kinase families > protein kinase (CDKF/CDK20) (1); Protein modification > phosphorylation > CMGC protein kinase superfamily > CDK protein kinase families > protein kinase (CDKG) (3); Protein modification > phosphorylation > CMGC protein kinase superfamily > CDK protein kinase families > protein kinase (CDK9) (17)
